Organism: Chlamydomonas reinhardtii
Source: MapMan bin assignment (MapMan 3, JGI v5.5)

Subgroup 1 (1):
- CHLRE_10g451850v5 (uncharacterized protein)

MapMan bin: development > unspecified;cell > organisation;protein > degradation > AAA type;protein
Parent bin: development > unspecified;cell > organisation;protein > degradation
Child terms with annotated genes: development > unspecified;cell > organisation;protein > degradation > AAA type;protein > degradation (1)
